Organism: Lapidilactobacillus dextrinicus DSM 20335. Proteins placed by automatic annotation (unreviewed entries).

Sub-pathway: FMN from riboflavin (ATP route)
Step 1 of 1: riboflavin kinase (EC 2.7.1.26); FAD synthase (EC 2.7.7.2). Genes: FC84_GL001533 (A0A0R2BIJ2)
  riboflavin + ATP = FMN + ADP + H(+) [RHEA:14357]
  FMN + ATP + H(+) = FAD + diphosphate [RHEA:17237]

Pathway: FMN biosynthesis (cofactor biosynthesis) in Lapidilactobacillus dextrinicus DSM 20335.
